Organism: Brassica napus
Source: MapMan bin assignment (PLAZA 5.0)

Mercaptopyruvate sulfurtransferase (10):
A06p12380, A07p27230, A02p22680, A07p44350, C05p14650, C03p82980, C01p17180, C02p36310, C06p30000, C06p53140

Sulfur dioxygenase (4):
A06p00940, C03p91630, C06p09290, A08p01500

Desulfhydrase (4):
A06p36970, A07p25860, C06p28100, C07p41510

MapMan bin: Amino acid metabolism > degradation > cysteine
Identifier: 4.2.6
Parent bin: Amino acid metabolism > degradation
Child terms with annotated genes: Amino acid metabolism > degradation > cysteine > mercaptopyruvate sulfurtransferase (10); Amino acid metabolism > degradation > cysteine > sulfur dioxygenase (4); Amino acid metabolism > degradation > cysteine > cysteine desulfhydrase (4)
